# Sphingolipid Metabolism (SMP0063667, PW064648)

Organism: Mus musculus
Category: Metabolite Pathway / Metabolic
Propagated by homology from PW000148

## Summary
The sphingolipid metabolism pathway depicted here describes the synthesis of sphingolipids which include sphingomyelins, ceramides, phosphoceramides, glucosylceramides, galactosylceramides, sulfagalactosylceramides, lactosylceramides, and various other ceramides. The core of a sphingolipid is the long-chain amino alcohol called sphingosine. Amino acylation, with a long-chain fatty acid, at the 2-carbon position of sphingosine yields a ceramide. Sphingolipids are a component of all membranes but are particularly abundant in the myelin sheath. De novo sphingolipid synthesis begins at the cytoplasmic side of the ER (endoplasmic reticulum) with the formation of 3-keto-dihydrosphingosine (also known as 3-ketosphinganine) by the enzyme known as serine palmitoyltransferase (SPT). The preferred substrates for this reaction are palmitoyl-CoA and serine. Next, 3-keto-dihydrosphingosine is reduced to form dihydrosphingosine (also known as sphinganine) via the enzyme 3-ketodihydrosphingosine reductase (KDHR), which is also known as 3-ketosphinganine reductase. Dihydrosphingosine (sphinganine) is acylated by the action of several dihydroceramide synthases (CerS) to form dihydroceramide. Dihydroceramide is then desaturated in the original palmitic portion of the lipid via dihydroceramide desaturase 1 (DES1) to form ceramide. Following the conversion to ceramide, sphingosine is released via the action of ceramidase. Sphingosine can be re-converted into a ceramide by condensation with an acyl-CoA catalyzed by the various CerS enzymes. Ceramide may be phosphorylated by ceramide kinase to form ceramide-1-phosphate. Alternatively, it may be glycosylated by glucosylceramide synthase (to form a glucosylceramide) or galactosylceramide synthase (to form a galactosylceramide). Additionally, it can be converted to sphingomyelin by the addition of a phosphorylcholine headgroup by sphingomyelin synthase (SMS). Sphingomyelins are the only sphingolipids that are phospholipids. Diacylglycerol is also generated via this process. Alternately, ceramide may be broken down by a ceramidase to form sphingosine. Sphingosine may be phosphorylated to form sphingosine-1-phosphate, which may, in turn, be dephosphorylated to regenerate sphingosine. Sphingolipid catabolism allows the reversion of these metabolites to ceramide. The complex glycosphingolipids are hydrolyzed to glucosylceramide and galactosylceramide. These lipids are then hydrolyzed by beta-glucosidases and beta-galactosidases to regenerate ceramide. Similarly, sphingomyelins may be broken down by sphingomyelinase to create ceramides and phosphocholine. The only route by which sphingolipids are converted into non-sphingolipids is through sphingosine-1-phosphate lyase. This forms ethanolamine phosphate and hexadecenal.

## Steps
1. Palmityl-CoA + L-Serine => 3-Dehydrosphinganine + Carbon dioxide; enzyme: Serine palmitoyltransferase 1 (Alas1, Sptlc2); EC 2.3.1.50; in Cytosol
2. Dihydroceramide => Sphinganine; enzyme: Alkaline ceramidase 2 (Acer2); EC 3.5.1.-; in Cytosol
3. Sphinganine + NADPH => 3-Dehydrosphinganine + NADP; enzyme: Carbonyl reductase family member 4 (Cbr4); EC 1.1.1.102; in Cytosol
4. Sphinganine + Adenosine triphosphate => Adenosine diphosphate + Sphinganine 1-phosphate; enzyme: Ceramide kinase (Cerk); EC 2.7.1.91; in Cytosol
5. Sphinganine 1-phosphate => Palmitaldehyde + O-Phosphoethanolamine; enzyme: Sphingosine-1-phosphate lyase 1 (Sgpl1); EC 4.1.2.27; in Endoplasmic Reticulum Membrane
6. Sphinganine 1-phosphate + Adenosine diphosphate => Adenosine triphosphate + Sphinganine; enzyme: Sphingosine-1-phosphate phosphatase 1 (Sgpp1); EC 3.1.3.-; in Endoplasmic Reticulum
7. Sphinganine 1-phosphate + Water => Phosphate + Sphinganine; EC 3.1.3.4; in Cell Membrane
8. Galabiosylceramide (d18:1/22:0) + Phosphoadenosine phosphosulfate => Adenosine 3',5'-diphosphate + Galabiosylceramide-sulfate; enzyme: Galactose-3-O-sulfotransferase 3 (Gal3st3); EC 2.8.2.11; in Golgi apparatus
9. Galabiosylceramide (d18:1/22:0) => D-Galactose + Galactosylceramide (d18:1/16:0); EC 3.2.1.22; in Lysosome
10. Galactosylceramide (d18:1/16:0) => N-acetylneuraminyl-Galactosylceramide; enzyme: Sialidase-2 (Neu2); EC 3.2.1.18; in Endoplasmic Reticulum
11. Galactosylceramide (d18:1/16:0) + Phosphoadenosine phosphosulfate => Adenosine 3',5'-diphosphate + 3-O-Sulfogalactosylceramide (d18:1/24:0); enzyme: Galactose-3-O-sulfotransferase 3 (Gal3st3); EC 2.8.2.11; in Golgi apparatus
12. Water + 3-O-Sulfogalactosylceramide (d18:1/24:0) => Sulfate + Galactosylceramide (d18:1/16:0); enzyme: Steryl-sulfatase (Sts); EC 3.1.6.8; in Lysosome
13. Galactosylceramide (d18:1/16:0) => Ceramide (d18:1/18:0); enzyme: Galactocerebrosidase (Galc); EC 3.2.1.46; in Lysosome
14. Water + Ceramide (d18:1/18:0) => Sphingosine; enzyme: Alkaline ceramidase 2 (Acer2); EC 3.5.1.23; in Endoplasmic Reticulum Membrane
15. Phosphate + Sphingosine => Sphingosine 1-phosphate + Water; EC 3.1.3.4; in Cell Membrane
16. Sphingosine 1-phosphate + Adenosine diphosphate => Sphingosine + Adenosine triphosphate; enzyme: Sphingosine-1-phosphate phosphatase 1 (Sgpp1); EC 3.1.3.-; in Endoplasmic Reticulum Membrane
17. Sphingosine + Adenosine triphosphate => Sphingosine 1-phosphate + Adenosine diphosphate; enzyme: Ceramide kinase (Cerk); EC 2.7.1.91; in Endoplasmic Reticulum Membrane
18. Sphingosine 1-phosphate => Palmitaldehyde + O-Phosphoethanolamine; enzyme: Sphingosine-1-phosphate lyase 1 (Sgpl1); EC 4.1.2.27; in Endoplasmic Reticulum Membrane
19. Adenosine triphosphate + Ceramide (d18:1/18:0) => Adenosine diphosphate + CerP(d18:1/18:0); enzyme: Sphingosine kinase 1 (Sphk1); EC 2.7.1.138; in Cell Membrane
20. CerP(d18:1/18:0) + Water => Phosphate + Ceramide (d18:1/18:0); EC 3.1.3.4; in Cell Membrane
21. Ceramide (d18:1/18:0) => Galactosylceramide (d18:1/16:0); enzyme: UDP-glucuronosyltransferase 3A1 (Ugt3a2); EC 2.4.1.45; in Endoplasmic Reticulum Membrane
22. Ceramide (d18:1/18:0) => CerP(d18:1/18:0); enzyme: Sphingosine-1-phosphate phosphatase 1 (Sgpp1); EC 3.1.3.-; in Endoplasmic Reticulum Membrane
23. Ceramide (d18:1/18:0) + PC(15:0/18:2(9Z,12Z)) => SM(d18:1/18:0) + Galactosylglycerol; enzyme: Sphingomyelin synthase-related protein 1 (Samd8); EC 2.7.8.27; in Golgi apparatus
24. Water + SM(d18:1/18:0) => Ceramide (d18:1/18:0) + Phosphorylcholine; enzyme: Ectonucleotide pyrophosphatase/phosphodiesterase family member 2 (Enpp2); EC 3.1.4.12; in Golgi apparatus
25. Ceramide (d18:1/18:0) + Uridine diphosphate glucose => Uridine 5'-diphosphate + Glucosylceramide; enzyme: Ceramide glucosyltransferase (Ugcg); EC 2.4.1.80; in Endoplasmic Reticulum Membrane
26. Glucosylceramide + Uridine diphosphate glucose => Uridine 5'-diphosphate + Lactosylceramide (d18:1/12:0); enzyme: Beta-1,4-galactosyltransferase 7 (B4galt7); in Golgi apparatus
27. Lactosylceramide (d18:1/12:0) => Glucosylceramide; EC 3.2.1.23; in Cytosol
28. Water + Glucosylceramide => D-Glucose + Ceramide (d18:1/18:0); EC 3.2.1.45; in Lysosome
29. Dihydroceramide => Ceramide (d18:1/18:0); enzyme: Sphingolipid delta(4)-desaturase DES1 (Degs1); in Endoplasmic Reticulum Membrane

## Linked pathways
Glycine and Serine Metabolism (SMP0000004) via L-Serine

## Proteins
Carbonyl reductase family member 4 (Cbr4, Q91VT4); 5-aminolevulinate synthase, nonspecific, mitochondrial (Alas1, Q8VC19); Serine palmitoyltransferase 2 (Sptlc2, P97363); Sphingosine-1-phosphate lyase 1 (Sgpl1, Q8R0X7); Sphingolipid delta(4)-desaturase DES1 (Degs1, O09005); Ceramide kinase (Cerk, Q8K4Q7); Sphingosine-1-phosphate phosphatase 1 (Sgpp1, Q9JI99); UDP-glucuronosyltransferase 3A1 (Ugt3a2, Q3UP75); Galactocerebrosidase (Galc, P54818); Sphingomyelin synthase-related protein 1 (Samd8, Q9DA37); Ectonucleotide pyrophosphatase/phosphodiesterase family member 2 (Enpp2, Q9R1E6); Alkaline ceramidase 2 (Acer2, Q8VD53); Sphingosine kinase 1 (Sphk1, Q8CI15); Steryl-sulfatase (Sts, P50427); Beta-1,4-galactosyltransferase 7 (B4galt7, Q8R087); Galactose-3-O-sulfotransferase 3 (Gal3st3, P61315); Ceramide glucosyltransferase (Ugcg, O88693); Sialidase-2 (Neu2, Q9JMH3)

## Metabolites
3-Dehydrosphinganine; 3-O-Sulfogalactosylceramide (d18:1/24:0); Adenosine 3',5'-diphosphate; Adenosine diphosphate; Adenosine triphosphate; Carbon dioxide; CerP(d18:1/18:0); Ceramide (d18:1/18:0); D-Galactose; D-Glucose; Dihydroceramide; Galabiosylceramide (d18:1/22:0); Galabiosylceramide-sulfate; Galactosylceramide (d18:1/16:0); Galactosylglycerol; Glucosylceramide; L-Serine; Lactosylceramide (d18:1/12:0); N-acetylneuraminyl-Galactosylceramide; NADP; NADPH; O-Phosphoethanolamine; PC(15:0/18:2(9Z,12Z)); Palmitaldehyde; Palmityl-CoA; Phosphate; Phosphoadenosine phosphosulfate; Phosphorylcholine; SM(d18:1/18:0); Sphinganine; Sphinganine 1-phosphate; Sphingosine; Sphingosine 1-phosphate; Sulfate; Uridine 5'-diphosphate; Uridine diphosphate glucose; Water

## References
PMID 7556647, PMID 8702556, PMID 16141072, PMID 2740343